Pyridoxine 5'-phosphate biosynthesis in Bacteroides faecium

Class: Cofactor biosynthesis. Proteins placed by automatic annotation (unreviewed entries).

Sub-pathway: pyridoxine 5'-phosphate from D-erythrose 4-phosphate
Step 2 of 5: 4-phosphoerythronate dehydrogenase (EC 1.1.1.290). Genes: pdxB (BacF7301_06210, A0A6H0KKR2)
  4-phospho-D-erythronate + NAD(+) = (R)-3-hydroxy-2-oxo-4-phosphooxybutanoate + NADH + H(+) [RHEA:18829]
Step 3 of 5: phosphoserine transaminase (EC 2.6.1.52). Genes: serC (BacF7301_17000, A0A6H0KQK5)
  O-phospho-L-serine + 2-oxoglutarate = 3-phosphooxypyruvate + L-glutamate [RHEA:14329]
  4-(phosphooxy)-L-threonine + 2-oxoglutarate = (R)-3-hydroxy-2-oxo-4-phosphooxybutanoate + L-glutamate [RHEA:16573]
Step 5 of 5: pyridoxine 5'-phosphate synthase (EC 2.6.99.2). Genes: pdxJ (BacF7301_09290, A0A6H0KP43)
  3-amino-2-oxopropyl phosphate + 1-deoxy-D-xylulose 5-phosphate = pyridoxine 5'-phosphate + phosphate + 2 H2O + H(+) [RHEA:15265]
